Nicotinate and nicotinamide metabolism - Fontisphaera persica
KEGG pathway fpes00760
Organism: Fontisphaera persica (Prokaryotes > Bacteria > Verrucomicrobiota > Fontisphaera)
Derived from the reference map by orthology, which does not show that the pathway is active here.
Class: Metabolism > Metabolism of cofactors and vitamins

[NAD biosynthesis, aspartate => quinolinate => NAD (module M00115, complete in this genome)]
(1) L-Aspartate => Iminoaspartate. L-Aspartate + Oxygen <=> Iminoaspartate + Hydrogen peroxide (R00481, EC 1.4.3.16). Catalysed by L-aspartate oxidase: nadB (NXS98_09675).
(2) Iminoaspartate => Quinolinate. Quinolinate + 2 H2O + Orthophosphate <=> Iminoaspartate + Glycerone phosphate (R04292, EC 2.5.1.72). Catalysed by quinolinate synthase: nadA (NXS98_11110).
(3) Quinolinate => Nicotinate D-ribonucleotide. Nicotinate D-ribonucleotide + Diphosphate + CO2 <=> Quinolinate + 5-Phospho-alpha-D-ribose 1-diphosphate (R03348, EC 2.4.2.19). Catalysed by nicotinate-nucleotide pyrophosphorylase (carboxylating): nadC (NXS98_14830).
(4) Nicotinate D-ribonucleotide <=> Deamino-NAD+. ATP + Nicotinate D-ribonucleotide <=> Diphosphate + Deamino-NAD+ (R03005, EC 2.7.7.18). Catalysed by nicotinate-nucleotide adenylyltransferase: nadD (NXS98_11440).
(5) Deamino-NAD+ => NAD+. ATP + Deamino-NAD+ + L-Glutamine + H2O <=> AMP + Diphosphate + NAD+ + L-Glutamate (R00257, EC 6.3.5.1). Catalysed by NAD+ synthase (glutamine-hydrolysing): NXS98_11380.

[Further reactions]
Nicotinate => 6-Hydroxynicotinate. Nicotinate + H2O + 2 Ferricytochrome <=> 6-Hydroxynicotinate + 2 Ferrocytochrome + 2 H+ (R09473, EC 1.17.2.1). Catalysed by nicotinate dehydrogenase subunit B: NXS98_04555.
Nicotinate D-ribonucleotide <=> Nicotinate. Nicotinate D-ribonucleotide + Diphosphate + ADP + Orthophosphate <=> Nicotinate + 5-Phospho-alpha-D-ribose 1-diphosphate + ATP + H2O + H+ (R01724, EC 6.3.4.21). Catalysed by nicotinate phosphoribosyltransferase: NXS98_08585.
Nicotinate D-ribonucleoside <=> Nicotinate. Nicotinate D-ribonucleoside + Orthophosphate <=> Nicotinate + alpha-D-Ribose 1-phosphate + H+ (R02295, EC 2.4.2.1). Catalysed by purine-nucleoside phosphorylase: NXS98_06510.
Deamino-NAD+ => Nicotinate D-ribonucleotide. Deamino-NAD+ + H2O <=> AMP + Nicotinate D-ribonucleotide (R03004, EC 3.6.1.9). Catalysed by nucleoside triphosphate diphosphatase: NXS98_05585.
Nicotinamide => Nicotinate. Nicotinamide + H2O <=> Nicotinate + Ammonia (R01268, EC 3.5.1.19). Catalysed by nicotinamidase/pyrazinamidase: pncA (NXS98_02920).
NAD+ => Nicotinamide D-ribonucleotide. NAD+ + H2O <=> AMP + Nicotinamide D-ribonucleotide (R00103, EC 3.6.1.9). Catalysed by nucleoside triphosphate diphosphatase: NXS98_05585.
Nicotinamide D-ribonucleotide <=> NAD+. ATP + Nicotinamide D-ribonucleotide <=> Diphosphate + NAD+ (R00137, EC 2.7.7.18). Catalysed by nicotinate-nucleotide adenylyltransferase: nadD.
NAD+ => NADP+. ATP + NAD+ <=> ADP + NADP+ (R00104, EC 2.7.1.23). Catalysed by NAD+ kinase: NXS98_09940.
NAD+ => Nicotinamide. NAD+ + Histone N6-acetyl-L-lysine + H2O <=> Nicotinamide + Histone-L-lysine + O-Acetyl-ADP-ribose + H+ (R10633, EC 2.3.1.286). Catalysed by NAD-dependent protein deacetylase/lipoamidase: NXS98_13790.
NAD+ => Nicotinamide. NAD+ + Protein N6-acetyl-L-lysine + H2O <=> Nicotinamide + Protein lysine + O-Acetyl-ADP-ribose + H+ (R10634, EC 2.3.1.286). Catalysed by NAD-dependent protein deacetylase/lipoamidase: NXS98_13790.
Nicotinamide-beta-riboside <=> Nicotinamide. Nicotinamide-beta-riboside + Orthophosphate <=> Nicotinamide + alpha-D-Ribose 1-phosphate (R02294, EC 2.4.2.1). Catalysed by purine-nucleoside phosphorylase: NXS98_06510.

[Modules complete in this genome]
NAD biosynthesis, aspartate => quinolinate => NAD (M00115)
